Target: Pafah1b3
Organism: Mus musculus (translated from human by orthology)
Evidence: text mining, prediction, high-throughput screens or automatic expansion of pathway diagrams; not curated as such by hand
Identifier: Q61205
Protein name: Platelet-activating factor acetylhydrolase IB subunit alpha1

Text-mined or predicted regulation:
- Transcription factors without a cited paper, each regulates transcription of Pafah1b3: Cebpa, Foxa1, Tfap2c [PAZAR, DoRothEA confidence D]; Ep300 [ENCODE-proximal]; Snapc4 [ReMap, DoRothEA confidence D]